# Protein Synthesis: Alanine (SMP0119306, PW120529)

Organism: Mus musculus
Category: Protein Pathway
Propagated by homology from SMP0100356

## Description
Protein synthesis is an essential life process that builds the important large amino acid macromolecules that function as enzymes, antibodies, and cellular structural components. Although synthesis begins with the transcription of DNA into RNA, this pathway depicts the reactions that occur during translation. Transcribed messenger RNA (mRNA), which contains the genetic code to direct protein synthesis, is transported out of the nucleus and becomes bound to ribosomes in the cytoplasm or endoplasmic reticulum. The amino acids required to assemble polypeptide chains are delivered to the ribosomes using transfer RNA (tRNA). Each tRNA molecule has both a binding site for a specific amino acid and a three-nucleotide sequence called the anticodon that forms three complementary base pairs with an mRNA codon. Charging or loading the appropriate amino acid onto its tRNA is carried out by an aminoacyl-tRNA synthetase (aaRS or ARS), also called tRNA-ligase. This enzyme catalyzes the esterification of an amino acid to one of all its compatible tRNAs to form an aminoacyl-tRNA. Each of the twenty amino acids has a corresponding aa-tRNA made by a specific aminoacyl-tRNA synthetase. Ribosomes match the anticodons of the charged tRNA molecules with successive codons of the mRNA. After a match is found, the ribosome transfers the amino acid from the matching tRNA onto the growing peptide chain via a reaction termed peptide condensation, and the tRNAs, no longer carrying amino acids, are released.

## Proteins
60S ribosomal protein L14 (Rpl14, Q9CR57); 60S ribosomal protein L15 (Rpl15, Q9CZM2); 60S ribosomal protein L13 (Rpl13, P47963); 60S ribosomal protein L13a (Rpl13a, P19253); 60S ribosomal protein L18a (Rpl18a, P62717); 60S ribosomal protein L17 (Rpl17, Q9CPR4); 60S ribosomal protein L12 (Rpl12, P35979); 60S ribosomal protein L11 (Rpl11, Q9CXW4); 60S ribosomal protein L10 (Rpl10, Q6ZWV3); 60S ribosomal protein L10a (Rpl10a, P53026); 60S ribosomal protein L27a (Rpl27a, P14115); 60S ribosomal protein L26 (Rpl26, P61255); 60S ribosomal protein L24 (Rpl24, Q8BP67); 60S ribosomal protein L23 (Rpl23, P62830); 60S ribosomal protein L27 (Rpl27, P61358); 60S ribosomal protein L18 (Rpl18, P35980); 60S ribosomal protein L23a (Rpl23a, P62751); 60S ribosomal protein L22 (Rpl22, P67984); 60S ribosomal protein L21 (Rpl21, O09167); 60S ribosomal protein L19 (Rpl19, P84099); 60S ribosomal protein L36 (Rpl36, P47964); 60S ribosomal protein L36a (Rpl36a, P83882); 60S ribosomal protein L35 (Rpl35, Q6ZWV7); Alanine--tRNA ligase, cytoplasmic (Aars1, Q8BGQ7); 60S ribosomal protein L35a (Rpl35a, O55142); 60S ribosomal protein L29 (Rpl29, P47915); 60S ribosomal protein L28 (Rpl28, P41105); 60S ribosomal protein L34 (Rpl34, Q9D1R9); 60S ribosomal protein L32 (Rpl32, P62911); 60S ribosomal protein L31 (Rpl31, P62900); 60S ribosomal protein L30 (Rpl30, P62889); 60S acidic ribosomal protein P1 (Rplp1, P47955); 60S acidic ribosomal protein P0 (Rplp0, P14869); 60S ribosomal protein L41 (Rpl41, P62947); 60S ribosomal protein L37 (Rpl37, Q9D823); 60S ribosomal protein L37a (Rpl37a, P61514); Ubiquitin-60S ribosomal protein L40 (Uba52, P62984); 60S ribosomal protein L39 (Rpl39, P62892); 60S ribosomal protein L38 (Rpl38, Q9JJI8); 60S ribosomal protein L7a (Rpl7a, P12970); 60S ribosomal protein L6 (Rpl6, P47911); 60S ribosomal protein L5 (Rpl5, P47962); 60S ribosomal protein L9 (Rpl9, P51410); 60S ribosomal protein L8 (Rpl8, P62918); 60S ribosomal protein L7 (Rpl7, P14148); 60S ribosomal protein L4 (Rpl4, Q9D8E6); 60S ribosomal protein L3 (Rpl3, P27659); 40S ribosomal protein S8 (Rps8, P62242); 40S ribosomal protein S7 (Rps7, P62082); 40S ribosomal protein S3a (Rps3a1, P97351); 40S ribosomal protein S3 (Rps3, P62908); 40S ribosomal protein S2 (Rps2, P25444); 60S acidic ribosomal protein P2 (Rplp2, P99027); 40S ribosomal protein S6 (Rps6, P62754); 40S ribosomal protein S5 (Rps5, P97461); 40S ribosomal protein S4, X isoform (Rps4x, P62702); 40S ribosomal protein S17 (Rps17, P63276); 40S ribosomal protein S13 (Rps13, P62301); 40S ribosomal protein S12 (Rps12, P63323); 40S ribosomal protein S11 (Rps11, P62281); 40S ribosomal protein S10 (Rps10, P63325); 40S ribosomal protein S16 (Rps16, P14131); 40S ribosomal protein S15a (Rps15a, P62245); 40S ribosomal protein S15 (Rps15, P62843); 40S ribosomal protein S14 (Rps14, P62264); 40S ribosomal protein S9 (Rps9, Q6ZWN5); 40S ribosomal protein S24 (Rps24, P62849); 40S ribosomal protein S23 (Rps23, P62267); 40S ribosomal protein S21 (Rps21, Q9CQR2); 40S ribosomal protein S20 (Rps20, P60867); 40S ribosomal protein S28 (Rps28, P62858); 40S ribosomal protein S27 (Rps27, Q6ZWU9); 40S ribosomal protein S26 (Rps26, P62855); 40S ribosomal protein S25 (Rps25, P62852); 40S ribosomal protein S19 (Rps19, Q9CZX8); 40S ribosomal protein S18 (Rps18, P62270); Receptor of activated protein C kinase 1 (Rack1, P68040); 40S ribosomal protein SA (Rpsa, P14206); 40S ribosomal protein S30 (Fau, P62862); 40S ribosomal protein S29 (Rps29, P62274)

## Metabolites
Adenosine monophosphate; Adenosine triphosphate; L-Alanine; Pyrophosphate

## Reactions
1. tRNA(Ala) + L-Alanine + Adenosine triphosphate => L-Alanyl-tRNA(Ala) + Adenosine monophosphate + Pyrophosphate; catalyst: Alanine--tRNA ligase, cytoplasmic (Aars1); EC 6.1.1.7; in Cytoplasm
2. L-Alanyl-tRNA(Ala) + Large 60S Ribosomal Subunit (Mus musculus)_Small 40S Ribosomal Subunit (Mus musculus)_mRNA (Rps14, Rps3, Rps8, Rpsa, Rps27, Rps15a, Rps10, Rps4x, Rps23, Rps9, Rps16, Rps21, Rps12, Rps25, Rps6, Rps19, Rps2, Rps18, Rack1, Rps7, Fau, Rps3a1, Rps11, Rps15, Rps28, Rps17, Rps5, Rps24, Rps29, Rps20, Rps26, Rps13, Rpl13a, Uba52, Rpl18, Rplp2, Rpl27, Rpl31, Rplp0, Rpl34, Rpl8, Rpl21, Rpl37, Rpl26, Rpl10a, Rpl5, Rpl36a, Rpl4, Rpl18a, Rpl35a, Rpl7a, Rpl22, Rpl38, Rpl11, Rpl29, Rpl23, Rplp1, Rpl14, Rpl9, Rpl27a, Rpl30, Rpl12, Rpl39, Rpl24, Rpl19, Rpl36, Rpl7, Rpl13, Rpl32, Rpl41, Rpl6, Rpl3, Rpl17, Rpl28, Rpl37a, Rpl15, Rpl10, Rpl23a, Rpl35) => L-Alanyl-tRNA(Ala)_Large 60S Ribosomal Subunit (Mus musculus)_Small 40S Ribosomal Subunit (Mus musculus)_mRNA (Rps14, Rps3, Rps8, Rpsa, Rps27, Rps15a, Rps10, Rps4x, Rps23, Rps9, Rps16, Rps21, Rps12, Rps25, Rps6, Rps19, Rps2, Rps18, Rack1, Rps7, Fau, Rps3a1, Rps11, Rps15, Rps28, Rps17, Rps5, Rps24, Rps29, Rps20, Rps26, Rps13, Rpl13a, Uba52, Rpl18, Rplp2, Rpl27, Rpl31, Rplp0, Rpl34, Rpl8, Rpl21, Rpl37, Rpl26, Rpl10a, Rpl5, Rpl36a, Rpl4, Rpl18a, Rpl35a, Rpl7a, Rpl22, Rpl38, Rpl11, Rpl29, Rpl23, Rplp1, Rpl14, Rpl9, Rpl27a, Rpl30, Rpl12, Rpl39, Rpl24, Rpl19, Rpl36, Rpl7, Rpl13, Rpl32, Rpl41, Rpl6, Rpl3, Rpl17, Rpl28, Rpl37a, Rpl15, Rpl10, Rpl23a, Rpl35); in Cytoplasm

## Linked pathways
Alanine Metabolism (SMP0063586) via L-Alanine

## References
PMID 16141072, PMID 15489334, PMID 16139798